# Protein homeostasis > protein repair > protein-L-isoaspartate methyltransferase

Organism: Ceratophyllum demersum
Source: MapMan bin assignment (PLAZA 5.0)

Genes assigned to this bin (3):
- CDE02G2727
- CDE09G0515
- CDE09G0765

Identifier: 19.5.1
Parent bin: Protein homeostasis > protein repair
